Pathway: Glycosaminoglycan biosynthesis - keratan sulfate - Pangasianodon hypophthalmus (striped catfish)
KEGG pathway phyp00533
Organism: Pangasianodon hypophthalmus (striped catfish) (Eukaryotes > Animals > Fishes > Siluriformes)
Derived from the reference map by orthology, which does not show that the pathway is active here.
Class: Metabolism > Glycan biosynthesis and metabolism

Genes:
- fut8b (113532345): alpha-(1,6)-fucosyltransferase-like isoform X1 [K00717; EC 2.4.1.68]
- fut8a (113533941): alpha-(1,6)-fucosyltransferase-like [K00717; EC 2.4.1.68]
- si:dkey-160o24.3 (113529240): N-acetyllactosaminide beta-1,3-N-acetylglucosaminyltransferase 2-like isoform X1 [K00741; EC 2.4.1.149]
- b3gnt2a (113537243): N-acetyllactosaminide beta-1,3-N-acetylglucosaminyltransferase 2-like [K00741; EC 2.4.1.149]
- si:dkey-175m17.6 (113541733): N-acetyllactosaminide beta-1,3-N-acetylglucosaminyltransferase 2-like [K00741; EC 2.4.1.149]
- b3gnt2b (113544975): N-acetyllactosaminide beta-1,3-N-acetylglucosaminyltransferase 2-like [K00741; EC 2.4.1.149]
- 113523855: CMP-N-acetylneuraminate-beta-galactosamide- alpha-2,3-sialyltransferase 1-like [K00780; EC 2.4.3.2, 2.4.3.4]
- st3gal3a (113526502): CMP-N-acetylneuraminate-beta-1,4-galactoside alpha-2,3-sialyltransferase isoform X1 [K00781; EC 2.4.3.6]
- st3gal3b (113546447): CMP-N-acetylneuraminate-beta-1,4-galactoside alpha-2,3-sialyltransferase-like isoform X1 [K00781; EC 2.4.3.6]
- 113526458: carbohydrate sulfotransferase 1-like [K01022; EC 2.8.2.21]
- si:ch73-62b13.1 (113534694): carbohydrate sulfotransferase 1-like [K01022; EC 2.8.2.21]
- chst1 (113546558): carbohydrate sulfotransferase 1-like [K01022; EC 2.8.2.21]
- st3gal2 (113534394): CMP-N-acetylneuraminate-beta-galactosamide- alpha-2,3-sialyltransferase 2 [K03368; EC 2.4.3.2, 2.4.3.4]
- chst2a (113540014): carbohydrate sulfotransferase 2-like [K04745; EC 2.8.2.-]
- b4galt1l (113540104): beta-1,4-galactosyltransferase 1 isoform X1 [K07966; EC 2.4.1.22, 2.4.1.90, 2.4.1.38, 2.4.1.-]
- b4galt2 (113540513): beta-1,4-galactosyltransferase 2 [K07967; EC 2.4.1.22, 2.4.1.90, 2.4.1.38, 2.4.1.-]
- b4galt3 (113530669): beta-1,4-galactosyltransferase 3 isoform X1 [K07968; EC 2.4.1.90, 2.4.1.38, 2.4.1.-]
- b4galt4 (113531354): beta-1,4-galactosyltransferase 4 [K07969; EC 2.4.1.90, 2.4.1.275, 2.4.1.-]
- b3gnt7l (113535263): beta-1,3-N-acetylglucosaminyltransferase 7 [K09664; EC 2.4.1.-]
- b3gnt7 (113536725): beta-1,3-N-acetylglucosaminyltransferase 7 [K09664; EC 2.4.1.-]
- chst6 (113546610): carbohydrate 6-sulfotransferase 6 [K09671; EC 2.8.2.-]
